Organism: Acetomicrobium mobile DSM 13181. Proteins placed by automatic annotation (unreviewed entries).

Other members. Genes: Anamo_0794 (I4BVX8)

Pathway: purine nucleoside salvage (purine metabolism) in Acetomicrobium mobile DSM 13181.
